A KEGG organism pathway
Organism: Arthrobacter zhaoxinii (Prokaryotes > Bacteria > Actinomycetota > Arthrobacter)
Projected from a reference pathway through KEGG orthologs, so not all of it need apply to this organism.

## Reactions
L-Aspartate => 4-Phospho-L-aspartate. ATP + L-Aspartate <=> ADP + 4-Phospho-L-aspartate (R00480, EC 2.7.2.4). Catalysed by aspartate kinase: N2K95_01060.
Pyruvate + L-Aspartate 4-semialdehyde => (2S,4S)-4-Hydroxy-2,3,4,5-tetrahydrodipicolinate. L-Aspartate 4-semialdehyde + Pyruvate <=> (2S,4S)-4-Hydroxy-2,3,4,5-tetrahydrodipicolinate + H2O (R10147, EC 4.3.3.7). Catalysed by 4-hydroxy-tetrahydrodipicolinate synthase: N2K95_01560, dapA (N2K95_05610), N2K95_14760.
(2S,4S)-4-Hydroxy-2,3,4,5-tetrahydrodipicolinate => 2,3,4,5-Tetrahydrodipicolinate. 2,3,4,5-Tetrahydrodipicolinate + NAD+ + H2O <=> (2S,4S)-4-Hydroxy-2,3,4,5-tetrahydrodipicolinate + NADH + H+ (R04198, EC 1.17.1.8). Catalysed by 4-hydroxy-tetrahydrodipicolinate reductase: dapB (N2K95_05595).
(2S,4S)-4-Hydroxy-2,3,4,5-tetrahydrodipicolinate => 2,3,4,5-Tetrahydrodipicolinate. 2,3,4,5-Tetrahydrodipicolinate + NADP+ + H2O <=> (2S,4S)-4-Hydroxy-2,3,4,5-tetrahydrodipicolinate + NADPH + H+ (R04199, EC 1.17.1.8). Catalysed by 4-hydroxy-tetrahydrodipicolinate reductase: dapB.
(S)-4-Hydroxymandelate => 4-Hydroxyphenylglyoxylate. (S)-4-Hydroxymandelate + Oxygen <=> 4-Hydroxyphenylglyoxylate + Hydrogen peroxide (R06633, EC 1.1.3.46). Catalysed by 4-hydroxymandelate oxidase: N2K95_07325.

## Other genes on the map
asd (N2K95_12915): aspartate-semialdehyde dehydrogenase [K00133; EC 1.2.1.11]

Name of this pathway: Monobactam biosynthesis - Arthrobacter zhaoxinii
KEGG pathway azx00261
Class: Metabolism > Biosynthesis of other secondary metabolites

Monobactams are beta-lactam antibiotics containing a monocyclic beta-lactam nucleus, which is structurally different from penicillin and cephalosporin core structures with another fused ring. This diagram shows biosynthesis of nocardicin A, a naturally occurring monobactam, via the pentapeptide formed by condensation of L-4-hydroxyphenylglycine (L-pHPG), L-arginine and L-serine. Other naturally occurring monobactams are also shown but the biosynthetic pathway is not yet fully characterized. Sulfazecin and other 3-aminomonobactamic acid derivatives are derived from serine or threonine, and tabtoxinine-beta-lactam is a phytotoxin. Aztreonam, a synthetic monobactam originally isolated as SQ 26,180 from Chromobacterium violaceum, is the first clinically used monobactam.
